EMBL GEMs Nisaea denitrificans DSM 18348: Glutamate metabolism
Organism: Nisaea denitrificans DSM 18348
3 reactions and 7 genes.
The model file names no subsystems; reactions are grouped by the subsystem or pathway that their identifiers have in BiGG, VMH, KEGG or MetaCyc, so a group may be only a fragment of its pathway.

1. Glutamine synthetase, EC 6.3.1.2
   ATP + L-Glutamate + Ammonium -> ADP + L-Glutamine + H+ + Phosphate  (cytosol)
   Genes: WP_028464825.1 or WP_028465611.1 or WP_084608169.1 or WP_084608367.1

2. Glutamate synthase (NADPH), EC 1.4.1.13
   2-Oxoglutarate + L-Glutamine + H+ + NADPH -> 2 L-Glutamate + NADP+  (cytosol)
   Genes: WP_028467670.1 and WP_051285409.1

3. Glutamate dehydrogenase  NAD, EC 1.4.1.4
   L-Glutamate + H2O + NAD+ -> 2-Oxoglutarate + H+ + NADH + Ammonium  (cytosol)
   Genes: WP_028466176.1